Exchange and demand reactions in Nitratireductor indicus C115
Subsystem of EMBL GEMs Nitratireductor indicus C115, a genome-scale metabolic model of Nitratireductor indicus C115. It holds 159 reactions.

Boundary reactions, extracellular space, both ways: D-Glucose; H2O; 2',3'-Cyclic AMP; 2',3'-Cyclic CMP; 2',3'-Cyclic GMP; 2',3'-Cyclic UMP; H+; 2-Phosphoglycolate; L-Leucine; 3'-AMP; 3'-cmp; 3'-GMP; 3 Hydroxyphenylacetic acid; 3-Methylbutanoic acid; 3'-UMP; 4-Hydroxybenzaldehyde; L-Alanine; Chloride; L-alanine-D-glutamate-meso-2,6-diaminoheptanedioate-D-alanine; Dextrin; L Arabinitol; 4-Aminobutanoate; Acetoacetate; Acetaldehyde; Acetate; Choline; Phosphate; Ammonium; Acetamide; D-Alanine; L-Glutamine; Glycine; L-Threonine; L-Arginine; Maltose; N-Acetyl-D-glucosamine(anhydrous)N-Acetylmuramic acid; D Arabinose; Fe3+; L-Lysine; Ornithine; L-Aspartate; Arsenite; Arsenate; Potassium; L-Proline; Methanol; R R 2 3 Butanediol; Butanesulfonate; Butyrate (n-C4:0); Benzaldehyde; Calcium; Catechol; Magnesium; Mn2+; Co2+; Zinc; Succinate; Formate; Oxalate; CO2; Cytosine; Cu2+; Cu+; O2; L-Glutamate; Diacetyl; Decanoate (n-C10:0); D-Lactate; 1-deoxy-D-xylulose; Ethanolamine; Ethanesulfonate; Ethanol; H2; Fe2+; Enterochelin; Fe-enterobactin; Folate; D-Fructose; Sn-Glycero-3-phosphocholine; Sn-Glycero-3-phospho-1-inositol; Glycerophosphoserine; D-Galactonate; D-Galactarate; Galactitol; D-Gluconate; D-Glucuronate; Glycerol 3-phosphate; Glycine betaine; Glycerol 2-phosphate; Glycerol; Guanosine; Guanine; Hydrogen sulfide; 3-hydroxycinnamic acid; Hexanesulfonate; L-Histidine; 4-Hydroxyphenylacetate; 3-(3-hydroxy-phenyl)propionate; Hypoxanthine; Taurine; Isobutyrate; L-Isoleucine; Myo-Inositol; Isethionic acid; KDO(2)-lipid IV(A); L-Lactate; Maltoheptaose; Two linked disacharide pentapeptide murein units (uncrosslinked, middle of chain); Two disacharide linked murein units, pentapeptide crosslinked tetrapeptide (A2pm->D-ala) (middle of chain); Three disacharide linked murein units (pentapeptide crosslinked tetrapeptide (A2pm->D-ala) tetrapeptide corsslinked tetrapeptide (A2pm->D-ala)) (middle of chain); Two disacharide linked murein units, tetrapeptide corsslinked tetrapeptide (A2pm->D-ala) (middle of chain); Three disacharide linked murein units (tetrapeptide crosslinked tetrapeptide (A2pm->D-ala) & tetrapeptide corsslinked tetrapeptide (A2pm->D-ala)) (middle of chain); Two linked disacharide pentapeptide and tetrapeptide murein units (uncrosslinked, middle of chain); Two linked disacharide tetrapeptide murein units (uncrosslinked, middle of chain); Two linked disacharide tetrapeptide and tripeptide murein units (uncrosslinked, middle of chain); Two linked disacharide pentapeptide and tripeptide murein units (uncrosslinked, middle of chain); L-Methionine; Molybdate; Methanesulfonate; NMN; Nicotinamide; Nitrite; N Ribosylnicotinamide C11H15N2O5; Nitrate; Nitric oxide; Octanoate (n-C8:0); Phenylacetic acid; Propionate (n-C3:0); L-Prolinylglycine; Putrescine; Pyridoxine; Pyruvate; Sulfate; L-Valine; Ribitol; Spermidine; Urea; D-Ribose; Salmochelin-S4-Fe-III; Salmochelin-S4; D-Sorbitol; Sulfur; Sucrose; D-tartrate; L-tartrate; Thiamin; Toluene; Trehalose; Thiosulfate; Uracil.

Boundary reactions, extracellular space, both ways: Xanthine; D-Xylose.

Boundary reactions, cytosol, leaves the system: 2-Octaprenyl-6-hydroxyphenol; 4-Hydroxy-benzyl alcohol; 5'-deoxyribose; Bis-molybdopterin guanine dinucleotide; Heme O; Lipoate (protein bound); Siroheme.